Glycerophospholipid metabolism in Nevskia soli DSM 19509 (part 1 of 2)
Subsystem of EMBL GEMs Nevskia soli DSM 19509, a genome-scale metabolic model of Nevskia soli DSM 19509. It holds 188 reactions and 28 genes.
The model file names no subsystems; reactions are grouped by the subsystem or pathway that their identifiers have in BiGG, VMH, KEGG or MetaCyc, so a group may be only a fragment of its pathway.

1. Acyl-(acyl carrier protein):phosphate acyltransferase (C12:0)
   Dodecanoyl-ACP (n-C12:0ACP) + H+ + Phosphate => Acyl carrier protein + Dodecanoly-phosphate (n-C12:0)  (cytosol)
   Genes: WP_029920386.1 or (WP_029920386.1 and WP_029920609.1)

2. Acyl-phosphate:glycerol-3-phosphate acyltransferase (C12:0)
   Dodecanoly-phosphate (n-C12:0) + Glycerol 3-phosphate => 1-dodecanoyl-sn-glycerol 3-phosphate + H+ + Phosphate  (cytosol)
   Genes: WP_084183032.1

3. 1-tetradecanoyl-sn-glycerol 3-phosphate O-acyltransferase (n-C12:0), EC 2.3.1.51
   1-dodecanoyl-sn-glycerol 3-phosphate + Dodecanoyl-ACP (n-C12:0ACP) => Acyl carrier protein + 1,2-didodecanoyl-sn-glycerol 3-phosphate  (cytosol)
   Genes: WP_084182713.1 or WP_084182908.1

4. CDP-diacylglycerol synthetase (n-C12:0), EC 2.7.7.41
   CTP + H+ + 1,2-didodecanoyl-sn-glycerol 3-phosphate => CDP-1,2-didodecanoylglycerol + Diphosphate  (cytosol)
   Genes: WP_029918696.1

5. CDP-Diacylglycerol pyrophostatase (n-C12:0), EC 3.6.1.26
   CDP-1,2-didodecanoylglycerol + H2O => CMP + 2 H+ + 1,2-didodecanoyl-sn-glycerol 3-phosphate  (cytosol)
   Genes: WP_029920496.1

6. Phosphatidate phosphatase (n-C12:0)
   H2O + 1,2-didodecanoyl-sn-glycerol 3-phosphate => 1,2-Diacyl-sn-glycerol (didodecanoyl, n-C12:0) + Phosphate  (cytosol)

7. Diacylglycerol kinase (n-C12:0)
   1,2-Diacyl-sn-glycerol (didodecanoyl, n-C12:0) + ATP => ADP + H+ + 1,2-didodecanoyl-sn-glycerol 3-phosphate  (cytosol)
   Genes: WP_029922898.1

8. Phosphatidylglycerol synthase (n-C12:0), EC 2.7.8.5
   CDP-1,2-didodecanoylglycerol + Glycerol 3-phosphate => CMP + H+ + Phosphatidylglycerophosphate (didodecanoyl, n-C12:0)  (cytosol)
   Genes: WP_029918609.1

9. Phosphatidylglycerol phosphate phosphatase (n-C14:0), EC 3.1.3.27
   H2O + Phosphatidylglycerophosphate (didodecanoyl, n-C12:0) => Phosphatidylglycerol (didodecanoyl, n-C12:0) + Phosphate  (cytosol)
   Genes: WP_036517763.1

10. Phosphatidylserine syntase (n-C12:0), EC 2.7.8.8
   CDP-1,2-didodecanoylglycerol + L-Serine => CMP + H+ + Phosphatidylserine (didodecanoyl, n-C12:0)  (cytosol)
   Genes: WP_029919450.1 or WP_029921222.1

11. Phosphatidylserine decarboxylase (n-C12:0), EC 4.1.1.65
   H+ + Phosphatidylserine (didodecanoyl, n-C12:0) => CO2 + Phosphatidylethanolamine (didodecanoyl, n-C12:0)  (cytosol)
   Genes: WP_051748974.1

12. Acylphosphatase (C12:0)
   Dodecanoly-phosphate (n-C12:0) + H2O => Dodecanoate (n-C12:0) + 2 H+ + Phosphate  (cytosol)
   Genes: WP_029921717.1

13. 2-acyl-glycerophospho-ethanolamine acyltransferase (n-C12:0)
   2-Acyl-sn-glycero-3-phosphoethanolamine (n-C12:0) + ATP + Dodecanoate (n-C12:0) => AMP + Phosphatidylethanolamine (didodecanoyl, n-C12:0) + Diphosphate  (cytosol)
   Genes: WP_029919042.1

14. 2-acyl-glycerophospho-glycerol acyltransferase (n-C12:0)
   2-Acyl-sn-glycero-3-phosphoglycerol (n-C12:0) + ATP + Dodecanoate (n-C12:0) => AMP + Phosphatidylglycerol (didodecanoyl, n-C12:0) + Diphosphate  (cytosol)
   Genes: WP_029919042.1

15. Acyl-(acyl carrier protein):phosphate acyltransferase (C14:0)
   H+ + Myristoyl-ACP (n-C14:0ACP) + Phosphate => Acyl carrier protein + Tetradecanoyl-phosphate (n-C14:0)  (cytosol)
   Genes: WP_029920386.1 or (WP_029920386.1 and WP_029920609.1)

16. Acyl-phosphate:glycerol-3-phosphate acyltransferase (C14:0)
   Glycerol 3-phosphate + Tetradecanoyl-phosphate (n-C14:0) => 1-tetradecanoyl-sn-glycerol 3-phosphate + H+ + Phosphate  (cytosol)
   Genes: WP_084183032.1

17. 1-tetradecanoyl-sn-glycerol 3-phosphate O-acyltransferase (n-C14:0), EC 2.3.1.51
   1-tetradecanoyl-sn-glycerol 3-phosphate + Myristoyl-ACP (n-C14:0ACP) => Acyl carrier protein + 1,2-ditetradecanoyl-sn-glycerol 3-phosphate  (cytosol)
   Genes: WP_084182908.1

18. CDP-diacylglycerol synthetase (n-C14:0), EC 2.7.7.41
   CTP + H+ + 1,2-ditetradecanoyl-sn-glycerol 3-phosphate => CDP-1,2-ditetradecanoylglycerol + Diphosphate  (cytosol)
   Genes: WP_029918696.1

19. CDP-Diacylglycerol pyrophostatase (n-C14:0), EC 3.6.1.26
   CDP-1,2-ditetradecanoylglycerol + H2O => CMP + 2 H+ + 1,2-ditetradecanoyl-sn-glycerol 3-phosphate  (cytosol)
   Genes: WP_029920496.1

20. Phosphatidate phosphatase (n-C14:0)
   H2O + 1,2-ditetradecanoyl-sn-glycerol 3-phosphate => 1,2-Diacyl-sn-glycerol (ditetradecanoyl, n-C14:0) + Phosphate  (cytosol)

21. Diacylglycerol kinase (n-C14:0)
   1,2-Diacyl-sn-glycerol (ditetradecanoyl, n-C14:0) + ATP => ADP + H+ + 1,2-ditetradecanoyl-sn-glycerol 3-phosphate  (cytosol)
   Genes: WP_029922898.1

22. Phosphatidylglycerol synthase (n-C14:0)
   CDP-1,2-ditetradecanoylglycerol + Glycerol 3-phosphate => CMP + H+ + Phosphatidylglycerophosphate (ditetradecanoyl, n-C14:0)  (cytosol)
   Genes: WP_029918609.1

23. Phosphatidylglycerol phosphate phosphatase (n-C14:0)
   H2O + Phosphatidylglycerophosphate (ditetradecanoyl, n-C14:0) => Phosphatidylglycerol (ditetradecanoyl, n-C14:0) + Phosphate  (cytosol)
   Genes: WP_036517763.1

24. Phosphatidylserine syntase (n-C14:0)
   CDP-1,2-ditetradecanoylglycerol + L-Serine => CMP + H+ + Phosphatidylserine (ditetradecanoyl, n-C14:0)  (cytosol)
   Genes: WP_029919450.1

25. Phosphatidylserine decarboxylase (n-C14:0)
   H+ + Phosphatidylserine (ditetradecanoyl, n-C14:0) => CO2 + Phosphatidylethanolamine (ditetradecanoyl, n-C14:0)  (cytosol)

26. Acylphosphatase (C14:0)
   H2O + Tetradecanoyl-phosphate (n-C14:0) => 2 H+ + Phosphate + Tetradecanoate (n-C14:0)  (cytosol)
   Genes: WP_029921717.1

27. 2-acyl-glycerophospho-ethanolamine acyltransferase (n-C14:0)
   2-Acyl-sn-glycero-3-phosphoethanolamine (n-C14:0) + ATP + Tetradecanoate (n-C14:0) => AMP + Phosphatidylethanolamine (ditetradecanoyl, n-C14:0) + Diphosphate  (cytosol)
   Genes: WP_029919042.1

28. 2-acyl-glycerophospho-glycerol acyltransferase (n-C14:0)
   2-Acyl-sn-glycero-3-phosphoglycerol (n-C14:0) + ATP + Tetradecanoate (n-C14:0) => AMP + Phosphatidylglycerol (ditetradecanoyl, n-C14:0) + Diphosphate  (cytosol)
   Genes: WP_029919042.1

29. Acyl-(acyl carrier protein):phosphate acyltransferase (C14:1)
   H+ + Phosphate + Cis-tetradec-7-enoyl-[acyl-carrier protein] (n-C14:1) => Acyl carrier protein + Tetradecanoyl-phosphate (n-C14:1)  (cytosol)
   Genes: WP_029920386.1 or (WP_029920386.1 and WP_029920609.1)

30. Acyl-phosphate:glycerol-3-phosphate acyltransferase (C14:1)
   Glycerol 3-phosphate + Tetradecanoyl-phosphate (n-C14:1) => 1-tetradec-7-enoyl-sn-glycerol 3-phosphate + H+ + Phosphate  (cytosol)
   Genes: WP_084183032.1

31. 1-tetradec-7-enoyl-sn-glycerol 3-phosphate O-acyltransferase (n-C14:1), EC 2.3.1.51
   1-tetradec-7-enoyl-sn-glycerol 3-phosphate + Cis-tetradec-7-enoyl-[acyl-carrier protein] (n-C14:1) => Acyl carrier protein + 1,2-ditetradec-7-enoyl-sn-glycerol 3-phosphate  (cytosol)
   Genes: WP_084182908.1

32. CDP-diacylglycerol synthetase (n-C14:1), EC 2.7.7.41
   CTP + H+ + 1,2-ditetradec-7-enoyl-sn-glycerol 3-phosphate => CDP-1,2-ditetradec-7-enoylglycerol + Diphosphate  (cytosol)
   Genes: WP_029918696.1

33. CDP-Diacylglycerol pyrophostatase (n-C14:1), EC 3.6.1.26
   CDP-1,2-ditetradec-7-enoylglycerol + H2O => CMP + 2 H+ + 1,2-ditetradec-7-enoyl-sn-glycerol 3-phosphate  (cytosol)
   Genes: WP_029920496.1

34. Phosphatidate phosphatase (n-C14:1)
   H2O + 1,2-ditetradec-7-enoyl-sn-glycerol 3-phosphate => 1,2-Diacyl-sn-glycerol (ditetradec-7-enoyl, n-C14:1) + Phosphate  (cytosol)

35. Diacylglycerol kinase (n-C14:1)
   1,2-Diacyl-sn-glycerol (ditetradec-7-enoyl, n-C14:1) + ATP => ADP + H+ + 1,2-ditetradec-7-enoyl-sn-glycerol 3-phosphate  (cytosol)
   Genes: WP_029922898.1

36. Phosphatidylglycerol synthase (n-C14:1)
   CDP-1,2-ditetradec-7-enoylglycerol + Glycerol 3-phosphate => CMP + H+ + Phosphatidylglycerophosphate (ditetradec-7-enoyl, n-C14:1)  (cytosol)
   Genes: WP_029918609.1

37. Phosphatidylglycerol phosphate phosphatase (n-C14:1)
   H2O + Phosphatidylglycerophosphate (ditetradec-7-enoyl, n-C14:1) => Phosphatidylglycerol (ditetradec-7-enoyl, n-C14:1) + Phosphate  (cytosol)
   Genes: WP_036517763.1

38. Phosphatidylserine syntase (n-C14:1)
   CDP-1,2-ditetradec-7-enoylglycerol + L-Serine => CMP + H+ + Phosphatidylserine (ditetradec-7-enoyl, n-C14:1)  (cytosol)
   Genes: WP_029919450.1

39. Phosphatidylserine decarboxylase (n-C14:1)
   H+ + Phosphatidylserine (ditetradec-7-enoyl, n-C14:1) => CO2 + Phosphatidylethanolamine (ditetradec-7-enoyl, n-C14:1)  (cytosol)

40. Acylphosphatase (C14:1)
   H2O + Tetradecanoyl-phosphate (n-C14:1) => 2 H+ + Phosphate + Tetradecenoate (n-C14:1)  (cytosol)
   Genes: WP_029921717.1

41. 2-acyl-glycerophospho-ethanolamine acyltransferase (n-C14:1)
   2-Acyl-sn-glycero-3-phosphoethanolamine (n-C14:1) + ATP + Tetradecenoate (n-C14:1) => AMP + Phosphatidylethanolamine (ditetradec-7-enoyl, n-C14:1) + Diphosphate  (cytosol)
   Genes: WP_029919042.1

42. 2-acyl-glycerophospho-glycerol acyltransferase (n-C14:1)
   2-Acyl-sn-glycero-3-phosphoglycerol (n-C14:1) + ATP + Tetradecenoate (n-C14:1) => AMP + Phosphatidylglycerol (ditetradec-7-enoyl, n-C14:1) + Diphosphate  (cytosol)
   Genes: WP_029919042.1

43. Acyl-(acyl carrier protein):phosphate acyltransferase (C16:0)
   H+ + Palmitoyl-ACP (n-C16:0ACP) + Phosphate => Acyl carrier protein + Hexadecanoyl-phosphate (n-C16:0)  (cytosol)
   Genes: WP_029920386.1 or (WP_029920386.1 and WP_029920609.1)

44. Acyl-phosphate:glycerol-3-phosphate acyltransferase (C16:0)
   Glycerol 3-phosphate + Hexadecanoyl-phosphate (n-C16:0) => 1-hexadecanoyl-sn-glycerol 3-phosphate + H+ + Phosphate  (cytosol)
   Genes: WP_084183032.1

45. 1-hexadecanoyl-sn-glycerol 3-phosphate O-acyltransferase (n-C16:0), EC 2.3.1.51
   1-hexadecanoyl-sn-glycerol 3-phosphate + Palmitoyl-ACP (n-C16:0ACP) => Acyl carrier protein + 1,2-dihexadecanoyl-sn-glycerol 3-phosphate  (cytosol)
   Genes: WP_084182713.1 or WP_084182908.1

46. CDP-diacylglycerol synthetase (n-C16:0), EC 2.7.7.41
   CTP + H+ + 1,2-dihexadecanoyl-sn-glycerol 3-phosphate => CDP-1,2-dihexadecanoylglycerol + Diphosphate  (cytosol)
   Genes: WP_029918696.1

47. CDP-Diacylglycerol pyrophostatase (n-C16:0), EC 3.6.1.26
   CDP-1,2-dihexadecanoylglycerol + H2O => CMP + 2 H+ + 1,2-dihexadecanoyl-sn-glycerol 3-phosphate  (cytosol)
   Genes: WP_029920496.1

48. Phosphatidate phosphatase (n-C16:0), EC 3.1.3.4
   H2O + 1,2-dihexadecanoyl-sn-glycerol 3-phosphate => 1,2-Diacyl-sn-glycerol (dihexadecanoyl, n-C16:0) + Phosphate  (cytosol)
   Genes: WP_029922354.1

49. Diacylglycerol kinase (n-C16:0), EC 2.7.1.107
   1,2-Diacyl-sn-glycerol (dihexadecanoyl, n-C16:0) + ATP => ADP + H+ + 1,2-dihexadecanoyl-sn-glycerol 3-phosphate  (cytosol)
   Genes: WP_029922898.1

50. CDPPT160
   CDP-1,2-dihexadecanoylglycerol + Myo-Inositol => CMP + H+ + Phosphatidyl 1D myo inositol  (cytosol)

51. Phosphatidylglycerol synthase (n-C16:0), EC 2.7.8.5
   CDP-1,2-dihexadecanoylglycerol + Glycerol 3-phosphate => CMP + H+ + Phosphatidylglycerophosphate (dihexadecanoyl, n-C16:0)  (cytosol)
   Genes: WP_029918609.1

52. Phosphatidylglycerol phosphate phosphatase (n-C16:0), EC 3.1.3.27
   H2O + Phosphatidylglycerophosphate (dihexadecanoyl, n-C16:0) => Phosphatidylglycerol (dihexadecanoyl, n-C16:0) + Phosphate  (cytosol)
   Genes: WP_036517763.1

53. Phosphatidylserine syntase (n-C16:0), EC 2.7.8.8
   CDP-1,2-dihexadecanoylglycerol + L-Serine => CMP + H+ + Phosphatidylserine (dihexadecanoyl, n-C16:0)  (cytosol)
   Genes: WP_029919450.1 or WP_029921222.1

54. Phosphatidylserine decarboxylase (n-C16:0), EC 4.1.1.65
   H+ + Phosphatidylserine (dihexadecanoyl, n-C16:0) => CO2 + Phosphatidylethanolamine (dihexadecanoyl, n-C16:0)  (cytosol)
   Genes: WP_051748974.1

55. Acylphosphatase (C16:0)
   H2O + Hexadecanoyl-phosphate (n-C16:0) => 2 H+ + Hexadecanoate (n-C16:0) + Phosphate  (cytosol)
   Genes: WP_029921717.1

56. 2-acyl-glycerophospho-ethanolamine acyltransferase (n-C16:0), EC 2.3.1.40
   2-Acyl-sn-glycero-3-phosphoethanolamine (n-C16:0) + ATP + Hexadecanoate (n-C16:0) => AMP + Phosphatidylethanolamine (dihexadecanoyl, n-C16:0) + Diphosphate  (cytosol)
   Genes: WP_029919042.1

57. 2-acyl-glycerophospho-glycerol acyltransferase (n-C16:0)
   2-Acyl-sn-glycero-3-phosphoglycerol (n-C16:0) + ATP + Hexadecanoate (n-C16:0) => AMP + Phosphatidylglycerol (dihexadecanoyl, n-C16:0) + Diphosphate  (cytosol)
   Genes: WP_029919042.1

58. Acyl-(acyl carrier protein):phosphate acyltransferase (C16:1)
   H+ + Cis-hexadec-9-enoyl-[acyl-carrier protein] (n-C16:1) + Phosphate => Acyl carrier protein + Hexadecanoyl-phosphate (n-C16:1)  (cytosol)
   Genes: WP_029920386.1 or (WP_029920386.1 and WP_029920609.1)

59. Acyl-phosphate:glycerol-3-phosphate acyltransferase (C16:1)
   Glycerol 3-phosphate + Hexadecanoyl-phosphate (n-C16:1) => 1-hexadec-9-enoyl-sn-glycerol 3-phosphate + H+ + Phosphate  (cytosol)
   Genes: WP_084183032.1

60. 1-hexadec-7-enoyl-sn-glycerol 3-phosphate O-acyltransferase (n-C16:1), EC 2.3.1.51
   1-hexadec-9-enoyl-sn-glycerol 3-phosphate + Cis-hexadec-9-enoyl-[acyl-carrier protein] (n-C16:1) => Acyl carrier protein + 1,2-dihexadec-9-enoyl-sn-glycerol 3-phosphate  (cytosol)
   Genes: WP_084182713.1 or WP_084182908.1

61. CDP-diacylglycerol synthetase (n-C16:1), EC 2.7.7.41
   CTP + H+ + 1,2-dihexadec-9-enoyl-sn-glycerol 3-phosphate => CDP-1,2-dihexadec-9-enoylglycerol + Diphosphate  (cytosol)
   Genes: WP_029918696.1

62. CDP-Diacylglycerol pyrophostatase (n-C16:1), EC 3.6.1.26
   CDP-1,2-dihexadec-9-enoylglycerol + H2O => CMP + 2 H+ + 1,2-dihexadec-9-enoyl-sn-glycerol 3-phosphate  (cytosol)
   Genes: WP_029920496.1

63. Phosphatidate phosphatase (n-C16:1)
   H2O + 1,2-dihexadec-9-enoyl-sn-glycerol 3-phosphate => 1,2-Diacyl-sn-glycerol (dihexadec-9-enoyl, n-C16:1) + Phosphate  (cytosol)

64. Diacylglycerol kinase (n-C16:1)
   1,2-Diacyl-sn-glycerol (dihexadec-9-enoyl, n-C16:1) + ATP => ADP + H+ + 1,2-dihexadec-9-enoyl-sn-glycerol 3-phosphate  (cytosol)
   Genes: WP_029922898.1

65. Phosphatidylglycerol synthase (n-C16:1), EC 2.7.8.5
   CDP-1,2-dihexadec-9-enoylglycerol + Glycerol 3-phosphate => CMP + H+ + Phosphatidylglycerophosphate (dihexadec-9-enoyl, n-C16:1)  (cytosol)
   Genes: WP_029918609.1

66. Phosphatidylglycerol phosphate phosphatase (n-C16:1), EC 3.1.3.27
   H2O + Phosphatidylglycerophosphate (dihexadec-9-enoyl, n-C16:1) => Phosphatidylglycerol (dihexadec-9-enoyl, n-C16:1) + Phosphate  (cytosol)
   Genes: WP_036517763.1

67. Phosphatidylserine syntase (n-C16:1), EC 2.7.8.8
   CDP-1,2-dihexadec-9-enoylglycerol + L-Serine => CMP + H+ + Phosphatidylserine (dihexadec-9-enoyl, n-C16:1)  (cytosol)
   Genes: WP_029919450.1 or WP_029921222.1

68. Phosphatidylserine decarboxylase (n-C16:1), EC 4.1.1.65
   H+ + Phosphatidylserine (dihexadec-9-enoyl, n-C16:1) => CO2 + Phosphatidylethanolamine (dihexadec-9enoyl, n-C16:1)  (cytosol)
   Genes: WP_051748974.1

69. Acylphosphatase (C16:1)
   H2O + Hexadecanoyl-phosphate (n-C16:1) => 2 H+ + Hexadecenoate (n-C16:1) + Phosphate  (cytosol)
   Genes: WP_029921717.1

70. 2-acyl-glycerophospho-ethanolamine acyltransferase (n-C16:1)
   2-Acyl-sn-glycero-3-phosphoethanolamine (n-C16:1) + ATP + Hexadecenoate (n-C16:1) => AMP + Phosphatidylethanolamine (dihexadec-9enoyl, n-C16:1) + Diphosphate  (cytosol)
   Genes: WP_029919042.1

71. 2-acyl-glycerophospho-glycerol acyltransferase (n-C16:1)
   2-Acyl-sn-glycero-3-phosphoglycerol (n-C16:1) + ATP + Hexadecenoate (n-C16:1) => AMP + Phosphatidylglycerol (dihexadec-9-enoyl, n-C16:1) + Diphosphate  (cytosol)
   Genes: WP_029919042.1

72. Acyl-(acyl carrier protein):phosphate acyltransferase (C18:0)
   H+ + Octadecanoyl-ACP (n-C18:0ACP) + Phosphate => Acyl carrier protein + Octadecanoyl-phosphate (n-C18:0)  (cytosol)
   Genes: WP_029920386.1 or (WP_029920386.1 and WP_029920609.1)

73. Acyl-phosphate:glycerol-3-phosphate acyltransferase (C18:0)
   Glycerol 3-phosphate + Octadecanoyl-phosphate (n-C18:0) => 1-octadecanoyl-sn-glycerol 3-phosphate + H+ + Phosphate  (cytosol)
   Genes: WP_084183032.1

74. 1-octadecanoyl-sn-glycerol 3-phosphate O-acyltransferase (n-C18:0), EC 2.3.1.51
   1-octadecanoyl-sn-glycerol 3-phosphate + Octadecanoyl-ACP (n-C18:0ACP) => Acyl carrier protein + 1,2-dioctadecanoyl-sn-glycerol 3-phosphate  (cytosol)
   Genes: WP_084182713.1 or WP_084182908.1

75. CDP-diacylglycerol synthetase (n-C18:0), EC 2.7.7.41
   CTP + H+ + 1,2-dioctadecanoyl-sn-glycerol 3-phosphate => CDP-1,2-dioctadecanoylglycerol + Diphosphate  (cytosol)
   Genes: WP_029918696.1

76. CDP-Diacylglycerol pyrophostatase (n-C18:0), EC 3.6.1.26
   CDP-1,2-dioctadecanoylglycerol + H2O => CMP + 2 H+ + 1,2-dioctadecanoyl-sn-glycerol 3-phosphate  (cytosol)
   Genes: WP_029920496.1

77. Phosphatidate phosphatase (n-C18:0)
   H2O + 1,2-dioctadecanoyl-sn-glycerol 3-phosphate => 1,2-Diacyl-sn-glycerol (dioctadecanoyl, n-C18:0) + Phosphate  (cytosol)

78. Diacylglycerol kinase (n-C18:0)
   1,2-Diacyl-sn-glycerol (dioctadecanoyl, n-C18:0) + ATP => ADP + H+ + 1,2-dioctadecanoyl-sn-glycerol 3-phosphate  (cytosol)
   Genes: WP_029922898.1

79. Phosphatidylglycerol synthase (n-C18:0), EC 2.7.8.5
   CDP-1,2-dioctadecanoylglycerol + Glycerol 3-phosphate => CMP + H+ + Phosphatidylglycerophosphate (dioctadecanoyl, n-C18:0)  (cytosol)
   Genes: WP_029918609.1

80. Phosphatidylglycerol phosphate phosphatase (n-C18:0), EC 3.1.3.27
   H2O + Phosphatidylglycerophosphate (dioctadecanoyl, n-C18:0) => Phosphatidylglycerol (dioctadecanoyl, n-C18:0) + Phosphate  (cytosol)
   Genes: WP_036517763.1

81. Phosphatidylserine syntase (n-C18:0), EC 2.7.8.8
   CDP-1,2-dioctadecanoylglycerol + L-Serine => CMP + H+ + Phosphatidylserine (dioctadecanoyl, n-C18:0)  (cytosol)
   Genes: WP_029919450.1 or WP_029921222.1

82. Phosphatidylserine decarboxylase (n-C18:0), EC 4.1.1.65
   H+ + Phosphatidylserine (dioctadecanoyl, n-C18:0) => CO2 + Phosphatidylethanolamine (dioctadecanoyl, n-C18:0)  (cytosol)
   Genes: WP_051748974.1

83. Acylphosphatase (C18:0)
   H2O + Octadecanoyl-phosphate (n-C18:0) => 2 H+ + Octadecanoate (n-C18:0) + Phosphate  (cytosol)
   Genes: WP_029921717.1

84. 2-acyl-glycerophospho-ethanolamine acyltransferase (n-C18:0), EC 2.3.1.40
   2-Acyl-sn-glycero-3-phosphoethanolamine (n-C18:0) + ATP + Octadecanoate (n-C18:0) => AMP + Phosphatidylethanolamine (dioctadecanoyl, n-C18:0) + Diphosphate  (cytosol)
   Genes: WP_029919042.1

85. 2-acyl-glycerophospho-glycerol acyltransferase (n-C18:0)
   2-Acyl-sn-glycero-3-phosphoglycerol (n-C18:0) + ATP + Octadecanoate (n-C18:0) => AMP + Phosphatidylglycerol (dioctadecanoyl, n-C18:0) + Diphosphate  (cytosol)
   Genes: WP_029919042.1

86. Acyl-(acyl carrier protein):phosphate acyltransferase (C18:1)
   H+ + Cis-octadec-11-enoyl-[acyl-carrier protein] (n-C18:1) + Phosphate => Acyl carrier protein + Octadecanoyl-phosphate (n-C18:1)  (cytosol)
   Genes: WP_029920386.1 or (WP_029920386.1 and WP_029920609.1)

87. Acyl-phosphate:glycerol-3-phosphate acyltransferase (C18:1)
   Glycerol 3-phosphate + Octadecanoyl-phosphate (n-C18:1) => 1-octadec-11-enoyl-sn-glycerol 3-phosphate + H+ + Phosphate  (cytosol)
   Genes: WP_084183032.1

88. 1-octadec-7-enoyl-sn-glycerol 3-phosphate O-acyltransferase (n-C18:1), EC 2.3.1.51
   1-octadec-11-enoyl-sn-glycerol 3-phosphate + Cis-octadec-11-enoyl-[acyl-carrier protein] (n-C18:1) => Acyl carrier protein + 1,2-dioctadec-11-enoyl-sn-glycerol 3-phosphate  (cytosol)
   Genes: WP_084182713.1 or WP_084182908.1

89. CDP-diacylglycerol synthetase (n-C18:1), EC 2.7.7.41
   CTP + H+ + 1,2-dioctadec-11-enoyl-sn-glycerol 3-phosphate => CDP-1,2-dioctadec-11-enoylglycerol + Diphosphate  (cytosol)
   Genes: WP_029918696.1

90. CDP-Diacylglycerol pyrophostatase (n-C18:1), EC 3.6.1.26
   CDP-1,2-dioctadec-11-enoylglycerol + H2O => CMP + 2 H+ + 1,2-dioctadec-11-enoyl-sn-glycerol 3-phosphate  (cytosol)
   Genes: WP_029920496.1

91. Phosphatidate phosphatase (n-C18:1)
   H2O + 1,2-dioctadec-11-enoyl-sn-glycerol 3-phosphate => 1,2-Diacyl-sn-glycerol (dioctadec-11-enoyl, n-C18:1) + Phosphate  (cytosol)

92. Diacylglycerol kinase (n-C18:1)
   1,2-Diacyl-sn-glycerol (dioctadec-11-enoyl, n-C18:1) + ATP => ADP + H+ + 1,2-dioctadec-11-enoyl-sn-glycerol 3-phosphate  (cytosol)
   Genes: WP_029922898.1

93. Phosphatidylglycerol synthase (n-C18:1), EC 2.7.8.5
   CDP-1,2-dioctadec-11-enoylglycerol + Glycerol 3-phosphate => CMP + H+ + Phosphatidylglycerophosphate (dioctadec-11-enoyl, n-C18:1)  (cytosol)
   Genes: WP_029918609.1

94. Phosphatidylglycerol phosphate phosphatase (n-C18:1), EC 3.1.3.27
   H2O + Phosphatidylglycerophosphate (dioctadec-11-enoyl, n-C18:1) => Phosphatidylglycerol (dioctadec-11-enoyl, n-C18:1) + Phosphate  (cytosol)
   Genes: WP_036517763.1

95. Phosphatidylserine syntase (n-C18:1), EC 2.7.8.8
   CDP-1,2-dioctadec-11-enoylglycerol + L-Serine => CMP + H+ + Phosphatidylserine (dioctadec-11-enoyl, n-C18:1)  (cytosol)
   Genes: WP_029919450.1 or WP_029921222.1

96. Phosphatidylserine decarboxylase (n-C18:1), EC 4.1.1.65
   H+ + Phosphatidylserine (dioctadec-11-enoyl, n-C18:1) => CO2 + Phosphatidylethanolamine (dioctadec-11-enoyl, n-C18:1)  (cytosol)
   Genes: WP_051748974.1

97. Acylphosphatase (C18:1)
   H2O + Octadecanoyl-phosphate (n-C18:1) => 2 H+ + Octadecenoate (n-C18:1) + Phosphate  (cytosol)
   Genes: WP_029921717.1

98. 2-acyl-glycerophospho-ethanolamine acyltransferase (n-C18:1)
   2-Acyl-sn-glycero-3-phosphoethanolamine (n-C18:1) + ATP + Octadecenoate (n-C18:1) => AMP + Phosphatidylethanolamine (dioctadec-11-enoyl, n-C18:1) + Diphosphate  (cytosol)
   Genes: WP_029919042.1